L-tryptophan biosynthesis in Devosia marina

Class: Amino-acid biosynthesis. Proteins placed by automatic annotation (unreviewed entries).

Sub-pathway: L-tryptophan from chorismate
Step 1 of 5: anthranilate synthase (EC 4.1.3.27). Genes: trpE (GO014_03610, A0A7X3FNY1)
  chorismate + L-glutamine = anthranilate + pyruvate + L-glutamate + H(+) [RHEA:21732]
Step 2 of 5: anthranilate phosphoribosyltransferase (EC 2.4.2.18). Genes: trpD (GO014_03600, A0A7X3K270)
  N-(5-phospho-beta-D-ribosyl)anthranilate + diphosphate = 5-phospho-alpha-D-ribose 1-diphosphate + anthranilate [RHEA:11768]
Step 3 of 5: phosphoribosylanthranilate isomerase (EC 5.3.1.24). Genes: trpF (GO014_08620, A0A7X3K399)
  N-(5-phospho-beta-D-ribosyl)anthranilate = 1-(2-carboxyphenylamino)-1-deoxy-D-ribulose 5-phosphate [RHEA:21540]
Step 4 of 5: indole-3-glycerol-phosphate synthase (EC 4.1.1.48). Genes: trpC (GO014_03595, A0A7X3K2F0)
  1-(2-carboxyphenylamino)-1-deoxy-D-ribulose 5-phosphate + H(+) = (1S,2R)-1-C-(indol-3-yl)glycerol 3-phosphate + CO2 + H2O [RHEA:23476]
Step 5 of 5: tryptophan synthase (EC 4.2.1.20). Genes: trpB (GO014_08625, A0A7X3K333), trpA (GO014_08630, A0A7X3K3N2)
  (1S,2R)-1-C-(indol-3-yl)glycerol 3-phosphate + L-serine = D-glyceraldehyde 3-phosphate + L-tryptophan + H2O [RHEA:10532]
